Organism: Candidatus Melainabacteria bacterium, genome GCA_016699165.1 (Other_Bacteria); 7 of 12 orthologous groups of one pathway present.

- CpaB, Flp/Tad pilus assembly protein CpaB/RcpC (COG3745): IPG59_11245 (QQR60026.1, 183 aa), IPG59_15495 (QQR56402.1, 324 aa), IPG59_17030 (QQR56690.1, 242 aa), IPG59_18900 (QQR57034.1, 280 aa)
- CpaC, Flp/Tad pilus assembly secretin CpaC/RcpA (COG4964): IPG59_04060 (QQR58683.1, 774 aa), IPG59_04065 (QQR58684.1, 786 aa)
- CpaE, Flp/Tad pilus assembly ATPase CpaE/TadZ, contains N-terminal REC/TadZ_N domain (COG4963): IPG59_15490 (QQR56401.1, 394 aa)
- CpaF, Flp/Tad pilus assembly ATPase CpaF/TadA (COG4962): IPG59_15485 (QQR60231.1, 462 aa)
- Flp, Flp/Tad pilus pilin protein Flp (COG3847): IPG59_10955 (QQR59969.1, 73 aa), IPG59_15500 (QQR56403.1, 70 aa)
- TadB, Flp/Tad pilus assembly platform protein TadB (COG4965): IPG59_02520 (QQR58389.1, 394 aa), IPG59_15475 (QQR56399.1, 308 aa), IPG59_15480 (QQR56400.1, 311 aa)
- TadD, Flp/Tad pilus assembly pilotin TadD, contains TPR repeats (COG5010): IPG59_00625 (QQR58024.1, 575 aa), IPG59_01760 (QQR58242.1, 237 aa), IPG59_02210 (QQR58328.1, 188 aa), IPG59_02465 (QQR58379.1, 425 aa), IPG59_02870 (QQR58457.1, 344 aa), IPG59_03530 (QQR58581.1, 408 aa), IPG59_03610 (QQR58596.1, 525 aa), IPG59_05170 (QQR58887.1, 440 aa), IPG59_06185 (QQR59076.1, 332 aa), IPG59_15960 (QQR56491.1, 239 aa), IPG59_16470 (QQR56584.1, 536 aa), IPG59_16515 (QQR56592.1, 796 aa), IPG59_17430 (QQR56762.1, 389 aa), IPG59_17970 (QQR56863.1, 340 aa), IPG59_18575 (QQR56973.1, 356 aa), IPG59_19265 (QQR57102.1, 477 aa), IPG59_19810 (QQR57205.1, 578 aa), IPG59_20335 (QQR57302.1, 291 aa), IPG59_20660 (QQR57361.1, 350 aa), IPG59_22070 (QQR57626.1, 708 aa), IPG59_22265 (QQR57663.1, 416 aa)
Not found in this genome: CpaA (COG4960), RcpB (COG6008), TadC (COG2064), TadE (COG4961), TadF (COG6007)

Pathway or system: Flp/Tad pili.
